Reactions with no subsystem in Labrenzia alexandrii DFL 11
Subsystem of EMBL GEMs Labrenzia alexandrii DFL 11, a genome-scale metabolic model of Labrenzia alexandrii DFL 11. It holds 19 reactions and 16 genes.

1. L-alanine dehydrogenase, EC 1.4.1.1
   H+ + NADH + Ammonium + Pyruvate -> L-Alanine + H2O + NAD+  (cytosol)
   Genes: WP_008192100.1

2. Biomass reaction
   0.000215957 10-Formyltetrahydrofolate + 0.497466 L-Alanine + 0.000215957 S-Adenosyl-L-methionine + 0.286451 L-Arginine + 0.233442 L-Asparagine + 0.233442 L-Aspartate + 52.4155 ATP + 0.00504062 Calcium + 0.00504062 Chloride + 0.000557809 CoA + 9.68419e-05 Co2+ + 0.129292 CTP + 0.000686609 Cu2+ + 0.0886878 L-Cysteine + 0.0253397 DATP + 0.0261638 DCTP + 0.0261638 DGTP + 0.0253397 DTTP + 0.000215957 FAD + 0.00650293 Fe2+ + 0.00756142 Fe3+ + 0.254849 L-Glutamine + 0.254849 L-Glutamate + 0.59329 Glycine + 0.208303 GTP + 47.0666 H2O + 0.0917461 L-Histidine + 0.281354 L-Isoleucine + 0.189029 Potassium + 0.436303 L-Leucine + 0.332324 L-Lysine + 0.148832 L-Methionine + 0.00840103 Magnesium + 0.000215957 5,10-Methylenetetrahydrofolate + 0.000669178 Mn2+ + 9.68419e-05 Menaquinol 8 + 0.00177318 NAD+ + 0.000432883 NADP+ + 0.179414 L-Phenylalanine + 0.214074 L-Proline + 0.000215957 Pyridoxal 5'-phosphate + 0.000215957 Riboflavin + 0.208977 L-Serine + 0.004201 Sulfate + 0.000215957 5,6,7,8-Tetrahydrofolate + 0.000215957 Thiamine diphosphate + 0.245675 L-Threonine + 0.0550478 L-Tryptophan + 0.133541 L-Tyrosine + 0.0968419 Undecaprenyl-diphospho-N-acetylmuramoyl-(N-acetylglucosamine)-L-ala-D-glu-meso-2,6-diaminopimeloyl-D-ala-D-ala + 0.139553 UTP + 0.409798 L-Valine + 0.000330231 Zinc -> 52.2462 ADP + 52.2462 H+ + 52.242 Phosphate + 0.749462 Diphosphate  (cytosol)

3. Alcohol dehydrogenase (propanol), EC 1.1.1.202
   NAD+ + 1-Propanol <-> H+ + NADH + Propanal  (cytosol)
   Genes: WP_040450991.1

4. Arsenate reductase (thioredoxin), EC 1.20.4.4
   Arsenate + Reduced thioredoxin -> Arsenite + H2O + Oxidized thioredoxin  (cytosol)
   Genes: WP_040451664.1

5. Cystathionine b synthase
   L-Homocysteine + L-Serine -> H2O + L Cystathionine  (cytosol)

6. Cystathionine g lyase
   H2O + L Cystathionine -> 2-Oxobutanoate + L-Cysteine + Ammonium  (cytosol)
   Genes: WP_008194331.1

7. Cysteine lyase (nadph)
   L-Cysteine + H+ + NADPH -> L-Alanine + Hydrogen sulfide + NADP+  (cytosol)
   Genes: WP_040451827.1

8. SCYSSL
   2 Reduced glutathione + S-Sulfo-L-cysteine <-> L-Cysteine + Oxidized glutathione + H+ + Sulfite  (cytosol)

9. 3 hydroxyacyl CoA dehydratase  3 hydroxydodecanoyl CoA
   (S)-3-Hydroxydodecanoyl-CoA <-> H2O + Trans Dodec 2 enoyl CoA  (cytosol)
   Genes: WP_008188616.1

10. Glutaredoxin reductase, EC 1.8.4.2
   Glutaredoxin (oxidized) + 2 Reduced glutathione -> Glutaredoxin (reduced) + Oxidized glutathione  (cytosol)
   Genes: WP_008192765.1 or WP_008195292.1

11. 3 hydroxyacyl CoA dehydrogenase  acetoacetyl CoA
   Acetoacetyl-CoA + H+ + NADH <-> NAD+ + S 3 Hydroxybutyryl CoA  (cytosol)
   Genes: WP_008192067.1

12. 3 hydroxyacyl CoA dehydratase  3 hydroxybutanoyl CoA
   S 3 Hydroxybutyryl CoA <-> Crotonoyl-CoA + H2O  (cytosol)
   Genes: WP_008188616.1

13. IMP cyclohydrolase, EC 3.5.4.10
   5-Formamido-1-(5-phospho-D-ribosyl)imidazole-4-carboxamide -> H2O + IMP  (cytosol)
   Genes: WP_008196085.1

14. 3-ketoacyl-CoA thiolase, EC 2.3.1.9
   3-Oxohexanoyl-CoA + CoA -> Acetyl-CoA + Butanoyl-CoA  (cytosol)
   Genes: WP_008192669.1

15. Hydroxymethylglutaryl CoA synthase (ir), EC 2.3.3.10
   Acetoacetyl-CoA + Acetyl-CoA + H2O -> CoA + H+ + Hydroxymethylglutaryl CoA  (cytosol)
   Genes: WP_008193102.1

16. Phosphoglycerate kinase
   3-Phospho-D-glyceroyl phosphate + ADP <-> 3-Phospho-D-glycerate + ATP  (cytosol)
   Genes: WP_040451025.1

17. Phosphoglycerate mutase, EC 5.4.2.12
   3-Phospho-D-glycerate <-> D-Glycerate 2-phosphate  (cytosol)
   Genes: WP_050776197.1

18. Succinyldiaminopimelate transaminase, EC 2.6.1.17
   L-Glutamate + N-Succinyl-2-L-amino-6-oxoheptanedioate -> 2-Oxoglutarate + N-Succinyl-LL-2,6-diaminoheptanedioate  (cytosol)
   Genes: WP_008195439.1

19. Xylose isomerase, EC 5.3.1.5
   D-Fructose -> D-Glucose  (cytosol)
   Genes: WP_040452712.1